Nitrotoluene degradation in Picrophilus torridus (strain ATCC 700027 / DSM 9790 / JCM 10055 / NBRC 100828)
Subsystem of Path2Models BMID000000141080, a genome-scale metabolic model of Picrophilus torridus (strain ATCC 700027 / DSM 9790 / JCM 10055 / NBRC 100828). It holds 1 reaction and 3 genes.
The model assigns no subsystems; reactions are grouped by the KEGG pathway of their KEGG reaction, so a group may be only a fragment of its pathway. Arrows are two-way because the pipeline did not curate directions.

1. R08034 (MNXR17778_i), EC 1.12.7.2, 1.12.99.6, 1.2.7.1, 1.2.7.4, 1.2.99.2, 2.1.1.245
   2,4-Diamino-6-nitrotoluene ⇌ 2,4-Diamino-6-hydroxylaminotoluene  (intracellular)
   Genes: PTO1119 or PTO1120 or PTO1121